Reactions with no subsystem in Mycobacterium rutilum DSM 45405
Subsystem of EMBL GEMs Mycobacterium rutilum DSM 45405, a genome-scale metabolic model of Mycobacterium rutilum DSM 45405. It holds 23 reactions and 17 genes.

reaction | equation | compartment | EC | gene rule | PMID
ASR2: Arsenate reductase (thioredoxin) | Arsenate + Reduced thioredoxin → Arsenite + H2O + Oxidized thioredoxin | cytosol | 1.20.4.4 | WP_083407663.1 | -
CMLDC: 4 carboxymuconolactone decarboxylase | 4-Carboxymuconolactone → CO2 + H+ + 5-Oxo-4,5-dihydrofuran-2-acetate | cytosol | 4.1.1.44 | WP_083407167.1 | -
ECOAH5_2: 3 hydroxyacyl CoA dehydratase  3 hydroxydodecanoyl CoA | (S)-3-Hydroxydodecanoyl-CoA ⇌ H2O + Trans Dodec 2 enoyl CoA | cytosol | - | WP_083408084.1 or WP_083409682.1 | -
FLDO: NAD(P)H-flavin oxidoreductase | Reduced FMN + Nicotinamide adenine dinucleotide phosphate → FMN + H+ + Nicotinamide adenine dinucleotide phosphate - reduced | cytosol | 1.5.1.39 | WP_083407982.1 | -
GRXR: Glutaredoxin reductase | Glutaredoxin (oxidized) + 2 Reduced glutathione → Glutaredoxin (reduced) + Oxidized glutathione | cytosol | 1.8.4.2 | WP_083409854.1 | -
KARA1i: Acetohydroxy acid isomeroreductase | (S)-2-Acetolactate + H+ + Nicotinamide adenine dinucleotide phosphate - reduced → (R)-2,3-Dihydroxy-3-methylbutanoate + Nicotinamide adenine dinucleotide phosphate | cytosol | 1.1.1.86 | WP_083409546.1 | -
KAT2: 3-ketoacyl-CoA thiolase | 3-Oxohexanoyl-CoA + Coenzyme A → Acetyl-CoA + Butanoyl-CoA | cytosol | 2.3.1.9 | WP_083406125.1 or WP_083407694.1 | -
HMGCOASi: Hydroxymethylglutaryl CoA synthase (ir) | Acetoacetyl-CoA + Acetyl-CoA + H2O → Coenzyme A + H+ + Hydroxymethylglutaryl CoA | cytosol | 2.3.3.10 | - | -
KAT3: 3-ketoacyl-CoA thiolase | 3-Oxooctanoyl-CoA + Coenzyme A → Acetyl-CoA + Hexanoyl-CoA (n-C6:0CoA) | cytosol | 2.3.1.9 | WP_083406125.1 or WP_083407694.1 | -
KAT4: 3-ketoacyl-CoA thiolase | 3-Oxodecanoyl-CoA + Coenzyme A → Acetyl-CoA + Octanoyl-CoA (n-C8:0CoA) | cytosol | 2.3.1.9 | WP_083406125.1 or WP_083407694.1 | -
KAT5: 3-ketoacyl-CoA thiolase | 3-Oxododecanoyl-CoA + Coenzyme A → Acetyl-CoA + Decanoyl-CoA (n-C10:0CoA) | cytosol | 2.3.1.9 | WP_083406125.1 or WP_083407694.1 | -
KAT6: 3-ketoacyl-CoA thiolase | 3-Oxotetradecanoyl-CoA + Coenzyme A → Acetyl-CoA + Dodecanoyl-CoA (n-C12:0CoA) | cytosol | 2.3.1.9 | WP_083406125.1 or WP_083407694.1 | -
KAT7: 3-ketoacyl-CoA thiolase | 3-Oxohexadecanoyl-CoA + Coenzyme A → Acetyl-CoA + Tetradecanoyl-CoA (n-C14:0CoA) | cytosol | 2.3.1.9 | WP_083406125.1 or WP_083407694.1 | -
NCTPPRT: Nicotinate phosphoribosyltransferase | Nicotinate D-ribonucleotide + Diphosphate ⇌ H+ + Nicotinate + 5-Phospho-alpha-D-ribose 1-diphosphate | cytosol | - | WP_083407919.1 | -
NOX: NADH oxidase | H+ + Nicotinamide adenine dinucleotide - reduced + O2 → Hydrogen peroxide + Nicotinamide adenine dinucleotide | cytosol | 1.6.3.3 | WP_083408181.1 and WP_083408182.1 | -
OP4ENH3 | H2O + 2-Oxopent-4-enoate → 4-Hydroxy-2-oxopentanoate | cytosol | 4.2.1.80 | WP_083407075.1 | -
PGM_1: Phosphoglycerate mutase | 3-Phospho-D-glycerate ⇌ D-Glycerate 2-phosphate | cytosol | 5.4.2.12 | WP_083408187.1 | -
PPGKr | D-Glucose 6-phosphate + H2O → D-Glucose + Phosphate | cytosol | 3.1.3.9 | WP_083409247.1 | -
CYSLY3: Cysteine lyase (nadph) | L-Cysteine + H+ + Nicotinamide adenine dinucleotide phosphate - reduced → L-Alanine + Hydrogen sulfide + Nicotinamide adenine dinucleotide phosphate | cytosol | - | WP_083406891.1 | -
Growth: Biomass reaction | 0.000215957 10-Formyltetrahydrofolate + 0.497466 L-Alanine + 0.000215957 S-Adenosyl-L-methionine + 0.286451 L-Arginine + 0.233442 L-Asparagine + 0.233442 L-Aspartate + 52.4155 ATP + 0.00504062 Calcium + 0.00504062 Chloride + 0.000557809 Coenzyme A + 9.68419e-05 Co2+ + 0.129292 CTP + 0.000686609 Cu2+ + 0.0886878 L-Cysteine + 0.0253397 DATP + 0.0261638 DCTP + 0.0261638 DGTP + 0.0253397 DTTP + 0.000215957 Flavin adenine dinucleotide oxidized + 0.00650293 Fe2+ + 0.00756142 Fe3+ + 0.254849 L-Glutamine + 0.254849 L-Glutamate + 0.59329 Glycine + 0.208303 GTP + 47.0666 H2O + 0.0917461 L-Histidine + 0.281354 L-Isoleucine + 0.189029 Potassium + 0.436303 L-Leucine + 0.332324 L-Lysine + 0.148832 L-Methionine + 0.00840103 Magnesium + 0.000215957 5,10-Methylenetetrahydrofolate + 0.000669178 Mn2+ + 9.68419e-05 Menaquinol 8 + 0.00177318 Nicotinamide adenine dinucleotide + 0.000432883 Nicotinamide adenine dinucleotide phosphate + 0.179414 L-Phenylalanine + 0.214074 L-Proline + 0.000215957 Pyridoxal 5'-phosphate + 0.000215957 Riboflavin + 0.208977 L-Serine + 0.004201 Sulfate + 0.000215957 5,6,7,8-Tetrahydrofolate + 0.000215957 Thiamine diphosphate + 0.245675 L-Threonine + 0.0550478 L-Tryptophan + 0.133541 L-Tyrosine + 0.0968419 Undecaprenyl-diphospho-N-acetylmuramoyl-(N-acetylglucosamine)-L-ala-D-glu-meso-2,6-diaminopimeloyl-D-ala-D-ala + 0.139553 UTP + 0.409798 L-Valine + 0.000330231 Zinc → 52.2462 ADP + 52.2462 H+ + 52.242 Phosphate + 0.749462 Diphosphate | cytosol | - | - | -
CYSTGL_1: Cystathionine g lyase | H2O + L Cystathionine → 2-Oxobutanoate + L-Cysteine + Ammonium | cytosol | - | WP_083409520.1 | -
CYSTL_1: Cystathionine b lyase | H2O + L Cystathionine → L-Homocysteine + Ammonium + Pyruvate | cytosol | - | WP_083409520.1 | -
CYSTS_2: Cystathionine b synthase | L-Homocysteine + L-Serine → H2O + L Cystathionine | cytosol | - | - | -